Organism: Oryzias sinensis. Proteins placed by automatic annotation (unreviewed entries).

Other members. Genes: ENSOSIG00000009662.1 (A0A8C7XT82)

Pathway: steroid biosynthesis (lipid metabolism) in Oryzias sinensis.
